EMBL GEMs Bacillus trypoxylicola KCTC 13244: Arginine and proline metabolism
Organism: Bacillus trypoxylicola KCTC 13244
21 reactions and 24 genes.
The model file names no subsystems; reactions are grouped by the subsystem or pathway that their identifiers have in BiGG, VMH, KEGG or MetaCyc, so a group may be only a fragment of its pathway.

- 4-Aminobutanoate + 2-Oxoglutarate -> L-Glutamate + Succinic semialdehyde in the cytosol. 4-aminobutyrate transaminase (EC 2.6.1.19), encoded by WP_061947062.1.
- Acetyl-CoA + L-Glutamate -> N-Acetyl-L-glutamate + CoA + H+ in the cytosol. N-acetylglutamate synthase (EC 2.3.1.1), encoded by WP_061948636.1.
- N-Acetyl-L-glutamate + ATP -> N-Acetyl-L-glutamyl 5-phosphate + ADP in the cytosol. Acetylglutamate kinase (EC 2.7.2.8), no gene assigned.
- N-Acetyl-L-glutamate 5-semialdehyde + NADP+ + Phosphate <-> N-Acetyl-L-glutamyl 5-phosphate + H+ + NADPH in the cytosol. N-acetyl-g-glutamyl-phosphate reductase (EC 1.2.1.38), encoded by WP_045480363.1.
- N2-Acetyl-L-ornithine + 2-Oxoglutarate <-> N-Acetyl-L-glutamate 5-semialdehyde + L-Glutamate in the cytosol. Acetylornithine transaminase (EC 2.6.1.11), encoded by WP_061947408.1 or WP_061948638.1.
- ATP + L-Glutamate -> ADP + L-Glutamate 5-phosphate in the cytosol. Glutamate 5-kinase (EC 2.7.2.11), encoded by WP_061948459.1.
- L-Glutamate 5-phosphate + H+ + NADPH -> L-Glutamate 5-semialdehyde + NADP+ + Phosphate in the cytosol. Glutamate-5-semialdehyde dehydrogenase (EC 1.2.1.41), encoded by WP_061948458.1.
- L-Glutamate 5-semialdehyde -> 1-Pyrroline-5-carboxylate + H+ + H2O in the cytosol. L-glutamate 5-semialdehyde dehydratase (spontaneous), spontaneous (no gene).
- 1-Pyrroline-5-carboxylate + 2 H2O + NAD+ -> L-Glutamate + H+ + NADH in the cytosol. 1-pyrroline-5-carboxylate dehydrogenase (EC 1.5.1.12), encoded by WP_061948088.1.
- 1-Pyrroline-5-carboxylate + 2 H+ + NADPH -> NADP+ + L-Proline in the cytosol. Pyrroline-5-carboxylate reductase (EC 1.5.1.2), encoded by WP_061948347.1 or WP_061949209.1 or WP_082795241.1.
- 1-Pyrroline-5-carboxylate + 2 H+ + NADH -> NAD+ + L-Proline in the cytosol. Pyrroline-5-carboxylate reductase(nadh) (EC 1.5.99.8), encoded by WP_061949209.1.
- H2O + NAD+ + Succinic semialdehyde -> 2 H+ + NADH + Succinate in the cytosol. Succinate-semialdehyde dehydrogenase (NAD) (EC 1.2.1.24), encoded by WP_061947398.1 or WP_061949008.1.
- H2O + NADP+ + Succinic semialdehyde -> 2 H+ + NADPH + Succinate in the cytosol. Succinate-semialdehyde dehydrogenase (NADP) (EC 1.2.1.79), encoded by WP_061949008.1 or WP_061950371.1.
- 2 ATP + L-Glutamine + H2O + Bicarbonate -> 2 ADP + Carbamoyl phosphate + L-Glutamate + 2 H+ + Phosphate in the cytosol. Carbamoyl-phosphate synthase (glutamine-hydrolysing) (EC 6.3.5.5), encoded by (WP_061947354.1 and WP_061947355.1) or (WP_061948639.1 and WP_061948640.1).
- Carbamoyl phosphate + Ornithine <-> L-Citrulline + H+ + Phosphate in the cytosol. Ornithine carbamoyltransferase (EC 2.1.3.3), encoded by WP_061948641.1.
- L-Aspartate + ATP + L-Citrulline -> AMP + N(omega)-(L-Arginino)succinate + H+ + Diphosphate in the cytosol. Argininosuccinate synthase (EC 6.3.4.5), encoded by WP_061948491.1.
- N(omega)-(L-Arginino)succinate <-> L-Arginine + Fumarate in the cytosol. Argininosuccinate lyase (EC 4.3.2.1), encoded by WP_061948492.1.
- L-Arginine + H+ -> Agmatine + CO2 in the cytosol. Arginine decarboxylase (EC 4.1.1.19), encoded by WP_061947400.1.
- Agmatine + H2O -> Putrescine + Urea in the cytosol. Agmatinase (EC 3.5.3.11), encoded by WP_061949086.1.
- Ornithine -> Ammonium + L-Proline in the cytosol. Ornithine cyclodeaminase (EC 4.3.1.12), encoded by WP_061949381.1.
- 2-Oxoglutarate + Ornithine -> L-Glutamate + L-Glutamate 5-semialdehyde in the cytosol. Ornithine transaminase (EC 2.6.1.13), encoded by WP_061947408.1.